A KEGG organism pathway
Organism: Pogoniulus pusillus (red-fronted tinkerbird) (Eukaryotes > Animals > Birds > other Telluraves)
Derived from the reference map by orthology, which does not show that the pathway is active here.
Only part of this genome's gene assignments is listed here.

Genes:
  CFTR (135174673): cystic fibrosis transmembrane conductance regulator [K05031; EC 5.6.1.6]
  ABCC8 (135186151): ATP-binding cassette subfamily C (CFTR/MRP) member 8 [K05032]
  ABCC9 (135182121): ATP-binding cassette subfamily C (CFTR/MRP) member 9 [K05033]
  ABCA1 (135173720): ATP-binding cassette, subfamily A (ABC1), member 1 [K05641]
  ABCA7 (135191995): ATP-binding cassette, subfamily A (ABC1), member 1 [K05641]
  ABCA3 (135180585): ATP-binding cassette, subfamily A (ABC1), member 3 [K05643]
  ABCA4 (135177796): ATP-binding cassette, subfamily A (ABC1), member 4 [K05644]
  ABCA12 (135183843): ATP-binding cassette, subfamily A (ABC1), member 12 [K05646]
  ABCA13 (135184711): ATP binding cassette, subfamily A (ABC1), member 13 [K05647]
  ABCA5 (135179183): ATP-binding cassette, subfamily A (ABC1), member 5 [K05648]
  ABCB8 (135185691): ATP-binding cassette, subfamily B (MDR/TAP), member 8 [K05655]
  ABCB10 (135183475): ATP-binding cassette, subfamily B (MDR/TAP), member 10 [K05657]
  135188011: ATP-binding cassette, subfamily B (MDR/TAP), member 1 [K05658; EC 7.6.2.2]
  135187831: ATP-binding cassette, subfamily B (MDR/TAP), member 4 [K05659; EC 7.6.2.2]
  ABCB5 (135188052): ATP-binding cassette, subfamily B (MDR/TAP), member 5 [K05660]
  ABCB6 (135186673): ATP-binding cassette, subfamily B (MDR/TAP), member 6 [K05661]
  ABCB7 (135183970): ATP-binding cassette, subfamily B (MDR/TAP), member 7 [K05662]
  ABCB11 (135186097): ATP-binding cassette, subfamily B (MDR/TAP), member 11 [K05664]
  135180974: ATP-binding cassette, subfamily C (CFTR/MRP), member 1 [K05665; EC 7.6.2.3]
  ABCC2 (135176472): ATP-binding cassette, subfamily C (CFTR/MRP), member 2 [K05666]
  ABCC3 (135179098): ATP-binding cassette, subfamily C (CFTR/MRP), member 3 [K05667]
  ABCC5 (135186849): ATP-binding cassette, subfamily C (CFTR/MRP), member 5 [K05668]
  ABCC6 (135180979): ATP-binding cassette, subfamily C (CFTR/MRP), member 6 [K05669]
  ABCC4 (135175570): ATP-binding cassette, subfamily C (CFTR/MRP), member 4 [K05673]
  ABCC10 (135183590): ATP-binding cassette, subfamily C (CFTR/MRP), member 10 [K05674]
  ABCD2 (135174859): ATP-binding cassette, subfamily D (ALD), member 2 [K05676; EC 7.6.2.4]
  ABCD3 (135177399): ATP-binding cassette, subfamily D (ALD), member 3 [K05677; EC 7.6.2.4]
  ABCD4 (135178571): ATP-binding cassette, subfamily D (ALD), member 4 [K05678; EC 7.6.2.8]
  ABCG1 (135180216): ATP-binding cassette, subfamily G (WHITE), member 1 [K05679]
  ABCG4 (135191029): ATP-binding cassette, subfamily G (WHITE), member 4 [K05680]
  135176126: ATP-binding cassette, subfamily G (WHITE), member 2 [K05681]
  ABCG2 (135178954): ATP-binding cassette, subfamily G (WHITE), member 2 [K05681]
  ABCG5 (135183425): ATP-binding cassette, subfamily G (WHITE), member 5 (sterolin 1) [K05683]
  ABCG8 (135183270): ATP-binding cassette, subfamily G (WHITE), member 8 (sterolin 2) [K05684]
  DEFB1 (135177190): beta-defensin 1 [K23125]

The pathway described above: ABC transporters - Pogoniulus pusillus (red-fronted tinkerbird)
KEGG pathway ppus02010
Class: Environmental Information Processing > Membrane transport
